A KEGG organism pathway
Organism: Burkholderia arboris (Prokaryotes > Bacteria > Betaproteobacteria > Burkholderia)
Genes are placed on KEGG's reference pathway by orthology. The organism may not use every step.

Reaction sequence 1
Step 1: Betaine => N,N-Dimethylglycine. Betaine + NADH + H+ + Oxygen <=> N,N-Dimethylglycine + NAD+ + Formaldehyde + H2O (R13016, EC 1.14.13.251). Catalysed by glycine betaine monooxygenase A: NLX30_25630; glycine betaine monooxygenase B: NLX30_25635.
Step 2: N,N-Dimethylglycine => Sarcosine. N,N-Dimethylglycine + 2 Oxidized ferredoxin + H2O <=> Sarcosine + Formaldehyde + 2 Reduced ferredoxin + 2 H+ (R13028, EC 1.5.7.3). Catalysed by N,N-dimethylglycine/sarcosine dehydrogenase: NLX30_25610; N,N-dimethylglycine/sarcosine dehydrogenase ferredoxin subunit: NLX30_25615; N,N-dimethylglycine/sarcosine catabolism electron transfer flavoprotein subunit alpha: NLX30_25620; N,N-dimethylglycine/sarcosine catabolism electron transfer flavoprotein subunit beta: NLX30_25625.
Step 3: Sarcosine => Glycine. Sarcosine + H2O + Oxygen <=> Glycine + Formaldehyde + Hydrogen peroxide (R00610, EC 1.5.3.1). Catalysed by sarcosine oxidase, subunit alpha: NLX30_25260; sarcosine oxidase, subunit beta: NLX30_25250; sarcosine oxidase, subunit delta: NLX30_25255; sarcosine oxidase, subunit gamma: NLX30_25265. Alternatively: Sarcosine + Tetrahydrofolate + Oxygen <=> Glycine + 5,10-Methylenetetrahydrofolate + Hydrogen peroxide (R12967, EC 1.5.3.24). Catalysed by sarcosine oxidase, subunit alpha: NLX30_25260; sarcosine oxidase, subunit beta: NLX30_25250; sarcosine oxidase, subunit delta: NLX30_25255; sarcosine oxidase, subunit gamma: NLX30_25265. Alternatively: Sarcosine + 2 Oxidized ferredoxin + H2O <=> Glycine + Formaldehyde + 2 Reduced ferredoxin + 2 H+ (R13029, EC 1.5.7.3). Catalysed by N,N-dimethylglycine/sarcosine dehydrogenase: NLX30_25610; N,N-dimethylglycine/sarcosine dehydrogenase ferredoxin subunit: NLX30_25615; N,N-dimethylglycine/sarcosine catabolism electron transfer flavoprotein subunit alpha: NLX30_25620; N,N-dimethylglycine/sarcosine catabolism electron transfer flavoprotein subunit beta: NLX30_25625.
Step 4: Glycine <=> L-Serine. 5,10-Methylenetetrahydrofolate + Glycine + H2O <=> Tetrahydrofolate + L-Serine (R00945, EC 2.1.2.1). Catalysed by glycine hydroxymethyltransferase: NLX30_03930, NLX30_20705, NLX30_25595.
Step 5: L-Serine => Pyruvate. L-Serine <=> Pyruvate + Ammonia (R00220, EC 4.3.1.17, 4.3.1.19). Catalysed by L-serine dehydratase: NLX30_00695, NLX30_25245; threonine dehydratase: NLX30_11395, ilvA (NLX30_15865); L-serine/L-threonine ammonia-lyase: NLX30_06495.

Reaction sequence 2
Step 1: L-Aspartate => 4-Phospho-L-aspartate. ATP + L-Aspartate <=> ADP + 4-Phospho-L-aspartate (R00480, EC 2.7.2.4). Catalysed by aspartate kinase: NLX30_12100.
Step 2: 4-Phospho-L-aspartate => L-Aspartate 4-semialdehyde. L-Aspartate 4-semialdehyde + Orthophosphate + NADP+ <=> 4-Phospho-L-aspartate + NADPH + H+ (R02291, EC 1.2.1.11). Catalysed by aspartate-semialdehyde dehydrogenase: asd (NLX30_33490).
Step 3: L-Aspartate 4-semialdehyde <=> L-Homoserine. L-Homoserine + NAD+ <=> L-Aspartate 4-semialdehyde + NADH + H+ (R01773, EC 1.1.1.3). Catalysed by homoserine dehydrogenase: NLX30_10910. Alternatively: L-Homoserine + NADP+ <=> L-Aspartate 4-semialdehyde + NADPH + H+ (R01775, EC 1.1.1.3). Catalysed by homoserine dehydrogenase: NLX30_10910.
Step 4: L-Homoserine => O-Phospho-L-homoserine. ATP + L-Homoserine <=> ADP + O-Phospho-L-homoserine (R01771, EC 2.7.1.39). Catalysed by homoserine kinase type II: NLX30_33995.
Step 5: O-Phospho-L-homoserine => L-Threonine. O-Phospho-L-homoserine + H2O <=> L-Threonine + Orthophosphate (R01466, EC 4.2.3.1). Catalysed by threonine synthase: thrC (NLX30_10905).

Reaction sequence 3
Step 1: 3-Phospho-D-glycerate <=> 3-Phosphonooxypyruvate. 3-Phospho-D-glycerate + NAD+ <=> 3-Phosphonooxypyruvate + NADH + H+ (R01513, EC 1.1.1.95). Catalysed by D-3-phosphoglycerate dehydrogenase / 2-oxoglutarate reductase: NLX30_17905.
Step 2: 3-Phosphonooxypyruvate <=> O-Phospho-L-serine. O-Phospho-L-serine + 2-Oxoglutarate <=> 3-Phosphonooxypyruvate + L-Glutamate (R04173, EC 2.6.1.52). Catalysed by phosphoserine aminotransferase: serC (NLX30_05305).
Step 3: O-Phospho-L-serine => L-Serine. O-Phospho-L-serine + H2O <=> L-Serine + Orthophosphate (R00582, EC 3.1.3.3). Catalysed by phosphoserine phosphatase: serB (NLX30_10515).

Reaction sequence 4
Step 1: Choline => Betaine aldehyde. Choline + Acceptor <=> Betaine aldehyde + Reduced acceptor (R01025, EC 1.1.99.1). Catalysed by choline dehydrogenase: betA (NLX30_25520).
Step 2: Betaine aldehyde => Betaine. Betaine aldehyde + NAD+ + H2O <=> Betaine + NADH + 2 H+ (R02565, EC 1.2.1.8). Catalysed by betaine-aldehyde dehydrogenase: NLX30_20895, betB (NLX30_25525), NLX30_34150. Alternatively: Betaine aldehyde + NADP+ + H2O <=> Betaine + NADPH + 2 H+ (R02566, EC 1.2.1.8). Catalysed by betaine-aldehyde dehydrogenase: NLX30_20895, betB, NLX30_34150.

Reaction sequence 5
Step 1: Glycine + Lipoylprotein <=> [Protein]-S8-aminomethyldihydrolipoyllysine + CO2 (R03425, EC 1.4.4.2). Catalysed by glycine cleavage system P protein (glycine dehydrogenase): gcvP (NLX30_00705).
Step 2: [Protein]-S8-aminomethyldihydrolipoyllysine + Tetrahydrofolate <=> Dihydrolipoylprotein + 5,10-Methylenetetrahydrofolate + Ammonia (R04125, EC 2.1.2.10). Catalysed by glycine cleavage system T protein (aminomethyltransferase): gcvT (NLX30_00715).
Step 3: Dihydrolipoylprotein => Lipoylprotein. Dihydrolipoylprotein + NAD+ <=> Lipoylprotein + NADH + H+ (R03815, EC 1.8.1.4). Catalysed by dihydrolipoyl dehydrogenase: lpdA (NLX30_06380), lpdA (NLX30_08095), lpdA (NLX30_12480), lpdA (NLX30_28700).
Step 4: From the substrate of step 2: Glycine + Tetrahydrofolate => Ammonia + 5,10-Methylenetetrahydrofolate. Glycine + Tetrahydrofolate + NAD+ <=> 5,10-Methylenetetrahydrofolate + Ammonia + CO2 + NADH + H+ (R01221, EC 1.4.1.27). Catalysed by glycine cleavage system P protein (glycine dehydrogenase): gcvP; dihydrolipoyl dehydrogenase: lpdA; glycine cleavage system T protein (aminomethyltransferase): gcvT; glycine cleavage system H protein: gcvH (NLX30_00710).

Further reactions
L-Aspartate 4-semialdehyde => L-2,4-Diaminobutanoate. L-Glutamate + L-Aspartate 4-semialdehyde <=> 2-Oxoglutarate + L-2,4-Diaminobutanoate (R06977, EC 2.6.1.76). Catalysed by diaminobutyrate-2-oxoglutarate transaminase: NLX30_37065.
L-Threonine <=> Glycine. L-Threonine <=> Glycine + Acetaldehyde (R00751, EC 4.1.2.48). Catalysed by threonine aldolase: ltaE (NLX30_23855).
Glycine <=> L-2-Amino-3-oxobutanoic acid. Acetyl-CoA + Glycine <=> CoA + L-2-Amino-3-oxobutanoic acid (R00371, EC 2.3.1.29). Catalysed by glycine C-acetyltransferase: NLX30_22855.
Aminoacetone => Methylglyoxal. Aminoacetone + H2O + Oxygen <=> Methylglyoxal + Ammonia + Hydrogen peroxide (R02529, EC 1.4.3.4). Catalysed by monoamine oxidase: NLX30_22120, NLX30_22175.
Glycine <=> Glyoxylate. Glycine + 2-Oxoglutarate <=> Glyoxylate + L-Glutamate (R00372, EC 2.6.1.44). Catalysed by alanine-glyoxylate transaminase / serine-glyoxylate transaminase / serine-pyruvate transaminase: NLX30_21990.
Glycine <=> L-Allothreonine. L-Allothreonine <=> Glycine + Acetaldehyde (R06171, EC 4.1.2.48). Catalysed by threonine aldolase: ltaE.
L-Allothreonine => L-2-Amino-3-oxobutanoic acid. L-Allothreonine + NADP+ <=> L-2-Amino-3-oxobutanoic acid + NADPH + H+ (R10851, EC 1.1.1.381). Catalysed by 3-hydroxy acid dehydrogenase / malonic semialdehyde reductase: NLX30_03925.
L-Threonine => 2-Oxobutanoate. L-Threonine <=> 2-Oxobutanoate + Ammonia (R00996, EC 4.3.1.19). Catalysed by threonine dehydratase: NLX30_11395, ilvA; L-serine/L-threonine ammonia-lyase: NLX30_06495.
L-Threonine => L-2-Amino-3-oxobutanoic acid. L-Threonine + NAD+ <=> L-2-Amino-3-oxobutanoic acid + NADH + H+ (R01465, EC 1.1.1.103). Catalysed by threonine 3-dehydrogenase: tdh (NLX30_22850).
L-Serine <=> Hydroxypyruvate. L-Serine + Pyruvate <=> Hydroxypyruvate + L-Alanine (R00585, EC 2.6.1.51). Catalysed by alanine-glyoxylate transaminase / serine-glyoxylate transaminase / serine-pyruvate transaminase: NLX30_21990.
L-Serine <=> Glycine. L-Serine + Glyoxylate <=> Hydroxypyruvate + Glycine (R00588, EC 2.6.1.45). Catalysed by alanine-glyoxylate transaminase / serine-glyoxylate transaminase / serine-pyruvate transaminase: NLX30_21990.
L-Serine <=> D-Serine (R00589, EC 5.1.1.10). Catalysed by amino-acid racemase: NLX30_12520.
D-Serine <=> Pyruvate. D-Serine <=> Pyruvate + Ammonia (R00221, EC 4.3.1.18). Catalysed by D-serine dehydratase: NLX30_29850.
L-Serine => Phosphatidylserine. CDP-diacylglycerol + L-Serine <=> CMP + Phosphatidylserine (R01800, EC 2.7.8.8). Catalysed by CDP-diacylglycerol---serine O-phosphatidyltransferase: pssA (NLX30_13255).
L-Serine => L-Tryptophan. L-Serine + Indoleglycerol phosphate <=> L-Tryptophan + D-Glyceraldehyde 3-phosphate + H2O (R02722, EC 4.2.1.20). Catalysed by tryptophan synthase alpha chain: trpA (NLX30_33450); tryptophan synthase beta chain: trpB (NLX30_33460).
D-Glycerate <=> Hydroxypyruvate. D-Glycerate + NAD+ <=> Hydroxypyruvate + NADH + H+ (R01388, EC 1.1.1.29, 1.1.1.81). Catalysed by glycerate dehydrogenase: NLX30_09815; glyoxylate/hydroxypyruvate/2-ketogluconate reductase: NLX30_05625, NLX30_10195; glyoxylate/hydroxypyruvate reductase: NLX30_17035.
D-Glycerate <=> Hydroxypyruvate. D-Glycerate + NADP+ <=> Hydroxypyruvate + NADPH + H+ (R01392, EC 1.1.1.79, 1.1.1.81). Catalysed by glyoxylate/hydroxypyruvate/2-ketogluconate reductase: NLX30_05625, NLX30_10195; glyoxylate/hydroxypyruvate reductase: NLX30_17035.
D-Glycerate => 2-Phospho-D-glycerate. D-Glycerate + ATP <=> 2-Phospho-D-glycerate + ADP (R08572, EC 2.7.1.165). Catalysed by glycerate 2-kinase: NLX30_11285.
2-Phospho-D-glycerate <=> 3-Phospho-D-glycerate (R01518, EC 5.4.2.11). Catalysed by 2,3-bisphosphoglycerate-dependent phosphoglycerate mutase: gpmA (NLX30_16510); 2,3-bisphosphoglycerate-dependent phosphoglycerate mutase: NLX30_03295.

This pathway is Glycine, serine and threonine metabolism - Burkholderia arboris.
KEGG pathway bari00260
Class: Metabolism > Amino acid metabolism

Serine is derived from 3-phospho-D-glycerate, an intermediate of glycolysis, and glycine is derived from serine. Threonine is an essential amino acid, which animals cannot synthesize. In bacteria and plants, threonine is derived from aspartate.

Modules complete in this genome
Serine biosynthesis, glycerate-3P => serine (M00020)
Threonine biosynthesis, aspartate => homoserine => threonine (M00018)
Betaine biosynthesis, choline => betaine (M00555)
Glycine cleavage system (M00621)
Betaine degradation, bacteria, betaine => pyruvate (M00975)
